Organism: Rattus norvegicus (translated from human by orthology)
Modification: phosphorylation
Evidence: text mining, prediction, high-throughput screens or automatic expansion of pathway diagrams; not curated as such by hand; the effect may be indirect

Proteins and sites reported downstream:
1. Anxa2: Tyr24 [REACH; PMID 33941853]
2. Stat3: Tyr705 [REACH; PMID 34463254]
3. [this protein]: Ser112 [REACH, Sparser; PMID 25601544, 30618636, 31717606, 33568044, 34058200]; Ser127 [REACH, Sparser; PMID 25601544, 30618636, 31717606, 33568044, 34058200]; Ser347 [Sparser; PMID 29415512]; Ser363 [REACH, Sparser; PMID 29415512, 33568044]; Ser398 [REACH, Sparser; PMID 29415512, 33568044]

Upstream protein: Yap1
Protein name: Transcriptional coactivator YAP1